Propanoate metabolism - Micromonospora ureilytica DB10_83
KEGG pathway mue00640
Organism: Micromonospora ureilytica DB10_83 (Prokaryotes > Bacteria > Actinomycetota > Micromonosporales)
The steps and any description are KEGG's general ones. This genome's genes are matched to them by orthology.
Only part of this genome's gene assignments is listed here.
Class: Metabolism > Carbohydrate metabolism

Reactions
Propanoyl-CoA <=> Propionyladenylate. Propionyladenylate + CoA <=> AMP + Propanoyl-CoA (R00926, EC 6.2.1.1). Catalysed by acetyl-CoA synthetase: acs (ACSTAZ_01930).
Propionyladenylate <=> Propanoate. ATP + Propanoate <=> Diphosphate + Propionyladenylate (R01354, EC 6.2.1.1). Catalysed by acetyl-CoA synthetase: acs.
Thiamin diphosphate + 2-Oxobutanoate => 2-(alpha-Hydroxypropyl)thiamine diphosphate. 2-Oxobutanoate + Thiamin diphosphate <=> 2-(alpha-Hydroxypropyl)thiamine diphosphate + CO2 (R10996, EC 1.2.4.4). Catalysed by 2-oxoisovalerate dehydrogenase E1 component subunit alpha: pdhA (ACSTAZ_00595), pdhA (ACSTAZ_16240).
2-(alpha-Hydroxypropyl)thiamine diphosphate + Enzyme N6-(lipoyl)lysine <=> Enzyme N6-(S-propyldihydrolipoyl)lysine + Thiamin diphosphate (R10997, EC 1.2.4.4). Catalysed by 2-oxoisovalerate dehydrogenase E1 component subunit alpha: pdhA.
Enzyme N6-(dihydrolipoyl)lysine => Enzyme N6-(lipoyl)lysine. Enzyme N6-(dihydrolipoyl)lysine + NAD+ <=> Enzyme N6-(lipoyl)lysine + NADH + H+ (R07618, EC 1.8.1.4). Catalysed by dihydrolipoyl dehydrogenase: lpdA (ACSTAZ_26310).
Succinate <=> Succinyl-CoA. ATP + Succinate + CoA <=> ADP + Orthophosphate + Succinyl-CoA (R00405, EC 6.2.1.5). Catalysed by succinyl-CoA synthetase alpha subunit: sucD (ACSTAZ_30430); succinyl-CoA synthetase beta subunit: sucC (ACSTAZ_30435).
